L-serine biosynthesis in Modicisalibacter ilicicola DSM 19980

Class: Amino-acid biosynthesis. Proteins placed by automatic annotation (unreviewed entries).

Sub-pathway: L-serine from 3-phospho-D-glycerate
Step 1 of 3: phosphoglycerate dehydrogenase (EC 1.1.1.95); 2-oxoglutarate reductase (EC 1.1.1.399). Genes: SAMN02745148_02201 (A0A1M5ACB8)
  (2R)-3-phosphoglycerate + NAD(+) = 3-phosphooxypyruvate + NADH + H(+) [RHEA:12641]
  (R)-2-hydroxyglutarate + NAD(+) = 2-oxoglutarate + NADH + H(+) [RHEA:49612]
Step 2 of 3: phosphoserine transaminase (EC 2.6.1.52). Genes: serC (SAMN02745148_01986, A0A1M4ZG14)
  O-phospho-L-serine + 2-oxoglutarate = 3-phosphooxypyruvate + L-glutamate [RHEA:14329]
  4-(phosphooxy)-L-threonine + 2-oxoglutarate = (R)-3-hydroxy-2-oxo-4-phosphooxybutanoate + L-glutamate [RHEA:16573]
Step 3 of 3: phosphoserine phosphatase (EC 3.1.3.3). Genes: SAMN02745148_00080 (A0A1M4SDU7)
  O-phospho-L-serine + H2O = L-serine + phosphate [RHEA:21208]
  O-phospho-D-serine + H2O = D-serine + phosphate [RHEA:24873]
